Organism: Aquilegia oxysepala
Source: MapMan bin assignment (PLAZA 5.0)

Polymerase alpha complex (6):
Aqoxy5G03309, Aqoxy7G01339, Aqoxy7G02851, Aqoxy5G03525, Aqoxy5G04196, Aqoxy1G01152

Polymerase delta complex (5):
Aqoxy1G00476 Aqoxy5G02298 Aqoxy2G02978 Aqoxy6G02173 Aqoxy1G01990

Polymerase epsilon complex (3):
Aqoxy2G01337, Aqoxy4G02766, Aqoxy2G03817

Platform (7):
Aqoxy7G00414, Aqoxy5G03881, Aqoxy2G00581, Aqoxy5G02375, Aqoxy1G00589, Aqoxy1G00741, Aqoxy6G00254

Binding RPA complex (7):
Aqoxy3G03684, Aqoxy7G04110, Aqoxy7G02240, Aqoxy7G04112, Aqoxy7G03019, Aqoxy3G02013, Aqoxy4G02764

MapMan bin: Cell cycle organisation > DNA replication > elongation
Identifier: 13.2.3
Parent bin: Cell cycle organisation > DNA replication
Child terms with annotated genes: Cell cycle organisation > DNA replication > elongation > DNA polymerase alpha complex (6); Cell cycle organisation > DNA replication > elongation > DNA polymerase delta complex (5); Cell cycle organisation > DNA replication > elongation > DNA polymerase epsilon complex (3); Cell cycle organisation > DNA replication > elongation > DNA-tracking platform (7); Cell cycle organisation > DNA replication > elongation > single-stranded-DNA binding RPA complex (7)
